Thyroid cancer - Dasypus novemcinctus (nine-banded armadillo)
KEGG pathway dnm05216
Organism: Dasypus novemcinctus (nine-banded armadillo) (Eukaryotes > Animals > Mammals > other Eutheria)
The steps and any description are KEGG's general ones. This genome's genes are matched to them by orthology.
Class: Human Diseases > Cancer: specific types

Interactions and regulation (reference wiring, genes placed by orthology):
* RET/CCDC6/NCOA4 acts indirectly on HRAS group (HRAS, KRAS, NRAS, 101414240 [NRAS]).
* HRAS group activates BRAF.
* BRAF activates MAP2K1/MAP2K2 by phosphorylation.
* MAP2K1/MAP2K2 activates MAPK1/MAPK3 by phosphorylation.
* NTRK1 group (NTRK1, TPM3, TPR, TFG, 101410672 [TPM3], 101421589 [TFG]) acts indirectly on HRAS group.
* PPARG/PAX8 binds RXRA/RXRB/RXRG.
* TP53 has lost its interaction with CDKN1A, GADD45A/GADD45G/GADD45B, BAX, BAK1, DDB2 and POLK.
* CTNNB1 dissociates from CDH1.
* CTNNB1 activates TCF7 group (TCF7, TCF7L1, TCF7L2, LEF1).
* TCF7 group induces expression of MYC and CCND1.

Genes:
* CTNNB1 (101418767): catenin beta-1 [K02105]
* BAX (101432154): apoptosis regulator BAX [K02159]
* TCF7 (101411457): LOW QUALITY PROTEIN: transcription factor 7 [K02620]
* HRAS (101419480): GTPase HRas isoform X1 [K02833]
* NTRK1 (101425856): high affinity nerve growth factor receptor isoform X1 [K03176; EC 2.7.10.1]
* POLK (101423502): DNA polymerase kappa isoform X1 [K03511; EC 2.7.7.7]
* BRAF (101411989): LOW QUALITY PROTEIN: serine/threonine-protein kinase B-raf [K04365; EC 2.7.11.1]
* MAP2K1 (101435268): dual specificity mitogen-activated protein kinase kinase 1 isoform X1 [K04368; EC 2.7.12.2]
* MAP2K2 (101420546): mitogen-activated protein kinase kinase 2 [K04369; EC 2.7.12.2]
* MAPK1 (101430570): mitogen-activated protein kinase 1 [K04371; EC 2.7.11.24]
* MAPK3 (101435742): mitogen-activated protein kinase 3 [K04371; EC 2.7.11.24]
* MYC (101411312): myc proto-oncogene protein isoform X1 [K04377]
* GADD45A (101418819): growth arrest and DNA damage-inducible protein GADD45 alpha [K04402]
* GADD45G (101439228): growth arrest and DNA damage-inducible protein GADD45 gamma [K04402]
* GADD45B (101447415): growth arrest and DNA damage-inducible protein GADD45 beta [K04402]
* TP53 (101416069): cellular tumor antigen p53 [K04451]
* TCF7L1 (101417902): transcription factor 7-like 1 [K04490]
* TCF7L2 (101433286): LOW QUALITY PROTEIN: transcription factor 7-like 2 [K04491]
* LEF1 (101428006): lymphoid enhancer-binding factor 1 isoform X2 [K04492]
* CCND1 (101420648): G1/S-specific cyclin-D1 [K04503]
* RET (101426197): proto-oncogene tyrosine-protein kinase receptor Ret isoform X2 [K05126; EC 2.7.10.1]
* CDH1 (101418309): cadherin-1 [K05689]
* CDKN1A (101423941): cyclin-dependent kinase inhibitor 1 [K06625]
* KRAS (101412233): GTPase KRas isoform X4 [K07827]
* 101414240: LOW QUALITY PROTEIN: GTPase NRas-like [K07828]
* NRAS (101430817): GTPase NRas [K07828]
* RXRA (101411907): retinoic acid receptor RXR-alpha isoform X2 [K08524]
* RXRB (101414688): LOW QUALITY PROTEIN: retinoic acid receptor RXR-beta [K08525]
* RXRG (101428198): retinoic acid receptor RXR-gamma isoform X1 [K08526]
* PPARG (101418117): peroxisome proliferator-activated receptor gamma isoform X1 [K08530]
* CCDC6 (101418147): coiled-coil domain-containing protein 6 [K09288]
* NCOA4 (101441756): nuclear receptor coactivator 4 [K09289]
* 101410672: tropomyosin alpha-3 chain isoform X1 [K09290]
* TPM3 (101446217): tropomyosin alpha-3 chain isoform X1 [K09290]
* TPR (101433665): LOW QUALITY PROTEIN: nucleoprotein TPR [K09291]
* 101421589: protein TFG [K09292]
* TFG (101442789): protein TFG [K09292]
* PAX8 (101447166): paired box protein Pax-8 [K09293]
* DDB2 (101412187): LOW QUALITY PROTEIN: DNA damage-binding protein 2 [K10140]
* BAK1 (101426878): bcl-2 homologous antagonist/killer [K14021]
